Amino acid metabolism > degradation > arginine > urease accessory protein activities > urease accessory protein (ureG)
Oryza sativa ssp. indica, MapMan bin assignment (PLAZA 5.0)

Identifier: 4.2.1.3.3
Parent bin: Amino acid metabolism > degradation > arginine > urease accessory protein activities

Genes assigned to this bin (1):
- OsR498G0511351500.01
